# Phytohormone action > strigolactone > biosynthesis

Organism: Populus trichocarpa
Source: MapMan bin assignment (PLAZA 5.0)

Phytohormone action > strigolactone > biosynthesis > carotenoid isomerase (DWARF27) (2):
LOC18096146, LOC112327644

Phytohormone action > strigolactone > biosynthesis > carotenoid cleavage dioxygenase (CCD7) (1):
LOC18105151

Phytohormone action > strigolactone > biosynthesis > carotenoid cleavage dioxygenase (CCD8) (2):
- LOC7462922 (carotenoid cleavage dioxygenase 8 homolog B, chloroplastic)
- LOC7470743 (carotenoid cleavage dioxygenase 8 homolog B, chloroplastic)

Phytohormone action > strigolactone > biosynthesis > monooxygenase (MAX1) (2):
LOC7463709 LOC7470691

Phytohormone action > strigolactone > biosynthesis > oxidoreductase (LBO) (1):
LOC7475370

Identifier: 11.9.1
Parent bin: Phytohormone action > strigolactone
Child terms with annotated genes: Phytohormone action > strigolactone > biosynthesis > carotenoid isomerase (DWARF27) (2); Phytohormone action > strigolactone > biosynthesis > carotenoid cleavage dioxygenase (CCD7) (1); Phytohormone action > strigolactone > biosynthesis > carotenoid cleavage dioxygenase (CCD8) (2); Phytohormone action > strigolactone > biosynthesis > monooxygenase (MAX1) (2); Phytohormone action > strigolactone > biosynthesis > oxidoreductase (LBO) (1)
